Generation of precursor metabolites and energy

Organism: Oryza glumaepatula
Source: Plant Reactome R-OGU-2961031; GO: generation of precursor metabolites and energy (GO:0006091)

Inferred computationally, by protein orthology, from the curated rice pathway; names of forms and residue numbers follow that pathway's proteins.

Parent pathway: Metabolism and regulation
Contains the pathways:
- Mitochondrial pyruvate metabolism
- TCA cycle (plant)

Participating genes (sub-pathways included) (22): OGLUM01G12620, OGLUM01G15450, OGLUM01G47510, OGLUM02G01540, OGLUM02G07160, OGLUM02G23050, OGLUM02G24860, OGLUM03G02850, OGLUM03G17020, OGLUM04G10550, OGLUM04G16080, OGLUM05G28270, OGLUM07G14450, OGLUM07G14720, OGLUM07G16200, OGLUM07G19540, OGLUM07G27450, OGLUM08G01430, OGLUM08G05540, OGLUM09G08230, OGLUM10G14810, OGLUM11G15530